# Virion - Hepatitis viruses - Eremothecium cymbalariae
KEGG pathway erc03272
Organism: Eremothecium cymbalariae (Eukaryotes > Fungi > Ascomycetes > Saccharomycetes)
Projected from a reference pathway through KEGG orthologs, so not all of it need apply to this organism.
Only part of this genome's gene assignments is listed here.
Class: Genetic Information Processing > Information processing in viruses

Genes:
Ecym_1290: hypothetical protein [K12183]
Ecym_6089: hypothetical protein [K12194]
Ecym_2804: Hypothetical protein [K12196]
Ecym_6366: hypothetical protein [K12197]
Ecym_6232: hypothetical protein [K12200]
Ecym_6305: hypothetical protein [K15053]
Ecym_1091: vacuolar protein sorting-associated protein IST1 [K19476]
